MapMan bin: RNA biosynthesis > RNA polymerase II-dependent transcription > RNA polymerase-II assembly and nuclear import
Species: Eucalyptus grandis
Database: MapMan bin assignment (PLAZA 5.0)
Identifier: 15.3.1
Parent bin: RNA biosynthesis > RNA polymerase II-dependent transcription
Child terms with annotated genes: RNA biosynthesis > RNA polymerase II-dependent transcription > RNA polymerase-II assembly and nuclear import > assembly factor (RPAP3) (1); RNA biosynthesis > RNA polymerase II-dependent transcription > RNA polymerase-II assembly and nuclear import > nuclear import factor (RIMA) (1); RNA biosynthesis > RNA polymerase II-dependent transcription > RNA polymerase-II assembly and nuclear import > nuclear import factor (GPN1/QQT2) (1); RNA biosynthesis > RNA polymerase II-dependent transcription > RNA polymerase-II assembly and nuclear import > nuclear import factor (GPN2/QQT1) (2); RNA biosynthesis > RNA polymerase II-dependent transcription > RNA polymerase-II assembly and nuclear import > nuclear import factor (GPN3) (1)

RNA biosynthesis > RNA polymerase II-dependent transcription > RNA polymerase-II assembly and nuclear import > assembly factor (RPAP3) (1):
LOC104428246

RNA biosynthesis > RNA polymerase II-dependent transcription > RNA polymerase-II assembly and nuclear import > nuclear import factor (RIMA) (1):
LOC104431245

RNA biosynthesis > RNA polymerase II-dependent transcription > RNA polymerase-II assembly and nuclear import > nuclear import factor (GPN1/QQT2) (1):
- LOC104425362 (GPN-loop GTPase QQT2)

RNA biosynthesis > RNA polymerase II-dependent transcription > RNA polymerase-II assembly and nuclear import > nuclear import factor (GPN2/QQT1) (2):
LOC104449257, Eucgr.F02248

RNA biosynthesis > RNA polymerase II-dependent transcription > RNA polymerase-II assembly and nuclear import > nuclear import factor (GPN3) (1):
- LOC104456459 (GPN-loop GTPase 3)
